L-valine degradation in Catharus ustulatus

Class: Amino-acid degradation. Proteins placed by automatic annotation (unreviewed entries).

Member: 3-hydroxyisobutyrate dehydrogenase (EC 1.1.1.31). Genes: HIBADH (A0A8C3TZE3)
  3-hydroxy-2-methylpropanoate + NAD(+) = 2-methyl-3-oxopropanoate + NADH + H(+) [RHEA:17681]
Member: 3-hydroxyisobutyryl-CoA hydrolase (EC 3.1.2.4). Genes: HIBCH (A0A8C3VCB8)
  3-hydroxy-2-methylpropanoyl-CoA + H2O = 3-hydroxy-2-methylpropanoate + CoA + H(+) [RHEA:20888]
